One subsystem of Gut microbiome atlas model msp_0579, a genome-scale metabolic model of unclassified Lachnospiraceae (metagenomic species pangenome msp_0579): 13 reactions.
The model file names no subsystems; reactions are grouped by the subsystem or pathway that their identifiers have in BiGG, VMH, KEGG or MetaCyc, so a group may be only a fragment of its pathway.

1. UDPglucose 4-epimerase, EC 5.1.3.2
   UDP-glucose <-> UDP-galactose  (cytosol)

2. UDP-D-galactopyranose furanomutase, EC 5.4.99.9
   UDP-galactose <-> UDP-D-galacto-1,4-furanose  (cytosol)

3. UDPglucose:alpha-D-galactose-1-phosphate uridylyltransferase, EC 2.7.7.12
   UDP-glucose + D-Galactose 1-phosphate <-> UDP-galactose + Glucose-1-phosphate  (cytosol)

4. alpha-D-Glucoside glucohydrolase, EC 3.2.1.20, 3.2.1.26, 3.2.1.48
   H2O + Sucrose -> D-Glucose + D-Fructose  (cytosol)

5. ATP:D-galactose 1-phosphotransferase, EC 2.7.1.6
   ATP + Galactose -> ADP + D-Galactose 1-phosphate  (cytosol)

6. 1-alpha-D-Galactosyl-myo-inositol:sucrose, EC 2.4.1.82
   Sucrose + Galactinol <-> L-Inositol + Melitose  (cytosol)

7. 1-alpha-D-Galactosyl-myo-inositol:raffinose galactosyltransferase, EC 2.4.1.67
   Melitose + Galactinol <-> L-Inositol + Stachyose  (cytosol)

8. Stachyose fructohydrolase, EC 3.2.1.26
   H2O + Stachyose -> D-Fructose + Manninotriose  (cytosol)

9. Raffinose fructohydrolase, EC 3.2.1.26
   H2O + Melitose -> D-Fructose + Melibiose  (cytosol)

10. ATP:D-tagatose-6-phosphate 1-phosphotransferase, EC 2.7.1.11, 2.7.1.144, 2.7.1.145, 2.7.1.56
   ATP + D-Tagatose 6-phosphate -> ADP + D-Tagatose 1,6-biphosphate  (cytosol)

11. ITP:D-Tagatose 6-phosphate 1-phosphotransferase, EC 2.7.1.11
   ITP + D-Tagatose 6-phosphate <-> IDP + D-Tagatose 1,6-biphosphate  (cytosol)

12. CTP:D-Tagatose 6-phosphate 1-phosphotransferase, EC 2.7.1.11
   CTP + D-Tagatose 6-phosphate -> CDP + D-Tagatose 1,6-biphosphate  (cytosol)

13. UTP:D-Tagatose 6-phosphate 1-phosphotransferase, EC 2.7.1.11
   UTP + D-Tagatose 6-phosphate -> UDP + D-Tagatose 1,6-biphosphate  (cytosol)

Subsystem: Galactose metabolism